Protein biosynthesis > translation initiation > mRNA loading > RNA-cap-binding factor (4EHP)
Oryza sativa ssp. indica, MapMan bin assignment (PLAZA 5.0)

Identifier: 17.4.2.6
Parent bin: Protein biosynthesis > translation initiation > mRNA loading

Genes assigned to this bin (1):
- OsR498G0305621800.01
